Cofactor biosyntheses

Organism: Arachis ipaensis
Source: Plant Reactome R-AIP-2867929

Inferred computationally, by protein orthology, from the curated rice pathway; names of forms and residue numbers follow that pathway's proteins.

Parent pathway: Metabolism and regulation
Sub-pathways:
- Ascorbate biosynthesis
- Biotin biosynthesis II
- Chlorophyll a biosynthesis I
- Chlorophyll a biosynthesis II
- Chlorophyll cycle
- Flavin biosynthesis
- Folate polyglutamylation I
- Folate polyglutamylation II
- Gamma-glutamyl cycle
- Glutathione biosynthesis
- Glutathione redox reactions I
- Glutathione redox reactions II
- Methylerythritol phosphate pathway
- NAD biosynthesis I (from aspartate)
- Pantothenate and coenzyme A biosynthesis III
- Pantothenate biosynthesis I
- Pantothenate biosynthesis II
- Pantothenate biosynthesis III
- Phylloquinone biosynthesis
- Pyridoxal 5'-phosphate biosynthesis
- Pyridoxal 5'-phosphate salvage pathway
- Pyridoxamine anabolism
- Tetrahydrofolate biosynthesis I
- Tetrahydrofolate biosynthesis II
- Tetrapyrrole biosynthesis I
- Thiamine biosynthesis
- Vitamin E biosynthesis

Members (sub-pathways included) (233): Araip.00IMV, Araip.02P6R, Araip.02Z8U, Araip.09GTQ, Araip.0AE9S, Araip.0H0UM, Araip.0I2ZI, Araip.0NX5V, Araip.0WM4W, Araip.0X2PV, Araip.0YZ6T, Araip.10TQ4, Araip.11YG0, Araip.136VL, Araip.13HHI, Araip.15JEL, Araip.15P00, Araip.1AP9K, Araip.1E7AR, Araip.1U9LQ, Araip.1VY1M, Araip.24K8H, Araip.253WZ, Araip.2B9XL, Araip.2DK1S, Araip.2GC5J, Araip.2S1IF, Araip.2U0RL, Araip.30QVU, Araip.35BLU, Araip.3HM5S, Araip.3M49X, Araip.3N6B2, Araip.3Q8GB, Araip.41W37, Araip.44PA5, Araip.48ZZE, Araip.4F8KA, Araip.4G0H6, Araip.4I51Y, Araip.4J5ZZ, Araip.4M4DY, Araip.4NI21, Araip.4XB1Y, Araip.5003Y, Araip.520RW, Araip.532SQ, Araip.56WT8, Araip.58Y3G, Araip.5C6NC, Araip.5CE9M, Araip.5GJ94, Araip.5J5X2, Araip.5M6U3, Araip.5XT8D, Araip.61AXJ, Araip.62P0G, Araip.6Q39T, Araip.6XU9Q, Araip.73NCQ, Araip.76LR9, Araip.76W1Z, Araip.78UAV, Araip.7A2P0, Araip.81R52, Araip.83XK6, Araip.85R0G, Araip.86FX8, Araip.89AKE, Araip.8H7DJ, Araip.8P6VP, Araip.8RP4B, Araip.8TQ2K, Araip.900LY, Araip.9AH0U, Araip.9J3MN, Araip.9J6PN, Araip.A6HCZ, Araip.A7ZNN, Araip.A8T3P, Araip.AP696, Araip.AZU5V, Araip.B3R7B, Araip.B7MUI, Araip.BC8ET, Araip.BE5FQ, Araip.BIX3Z, Araip.BJH1X, Araip.BQ69A, Araip.CC4RZ, Araip.CG0SE, Araip.CW1SE, Araip.D0YN7, Araip.D14IE, Araip.D5USK, Araip.DDE3E, Araip.DK7U4, Araip.DQ8EI, Araip.DSC0N, Araip.E0UG7, Araip.E2CT0, Araip.E433Y, Araip.EAB4Y, Araip.EW6JC, Araip.F2FA8, Araip.F6UTF, Araip.F95U7, Araip.FG41D, Araip.FS9KX, Araip.FV7JG, Araip.FV8HT, Araip.FW6PM, Araip.G4G2L, Araip.G63IL, Araip.G76CQ, Araip.GAW16, Araip.GEE0K, Araip.GEP6C, Araip.GFA2F, Araip.GS47J, Araip.GY43F, Araip.H9AVS, Araip.HIG4P, Araip.HLE2J, Araip.I3HYN, Araip.I53JU, Araip.IE85X, Araip.IM56E, Araip.ISI3L, Araip.IV7HZ, Araip.IW6RS, Araip.JAK31, Araip.JJ6RA, Araip.JM0LN, Araip.JPX6D, Araip.JS4GC, Araip.JX92W, Araip.K3GN3, Araip.K4IN7, Araip.K5ASW, Araip.K95FG, Araip.L03GB, Araip.L1JCR, Araip.L8RA6, Araip.LU2E8, Araip.M02FS, Araip.M4KHY, Araip.M7ZAE, Araip.M9UJZ, Araip.MGE8C, Araip.N290T, Araip.N2IYE, Araip.N346R, Araip.N3JDF, Araip.NG6WE, Araip.NZ9YG, Araip.P6T97, Araip.P87P6, Araip.P8QST, Araip.P948U, Araip.PBK8S, Araip.PC2P2, Araip.PF10Q, Araip.PF5AP, Araip.PIY59, Araip.PUJ2N, Araip.Q2NMF, Araip.Q37BC, Araip.Q42SH, Araip.Q75IR, Araip.QC6CV, Araip.QL6CF, Araip.QTG12, Araip.R0QQ7, Araip.R86PR, Araip.RB17R, Araip.RP235, Araip.S6NXI, Araip.S8QDC, Araip.SB1DZ, Araip.SQ4TV, Araip.ST9EM, Araip.SZB84, Araip.SZQ74, Araip.T45KV, Araip.TG88C, Araip.TUD4F, Araip.U1GEC, Araip.U31ID, Araip.U68SV, Araip.U7TKR, Araip.U7YWR, Araip.UB685, Araip.UF36S, Araip.UIW35, Araip.UK95H, Araip.UTX5W, Araip.UV2PE, Araip.V0W6T, Araip.V7QJP, Araip.V8Q5K, Araip.VC85Q, Araip.VHD9K, Araip.VM434, Araip.W01F9, Araip.W4AEV, Araip.W5IYZ, Araip.W8S6H, Araip.WE8XB, Araip.WEU8D, Araip.WT4L7, Araip.X3HIQ, Araip.X8LEZ, Araip.XF1MJ, Araip.XM8QD, Araip.XP634, Araip.XX6C6, Araip.Y0Y99, Araip.Y1BF2, Araip.Y3ELL, Araip.Y68AR, Araip.Y9DNT, Araip.YA1SW, Araip.YA8TX, Araip.YQW33, Araip.YVS7I, Araip.Z08PZ, Araip.Z52VV, Araip.Z7Z33, Araip.Z9XEE, Araip.ZA0L8, Araip.ZB1UD, Araip.ZN9J6